Dimethylallyl diphosphate biosynthesis in Flavobacterium crassostreae

Class: Isoprenoid biosynthesis. Proteins placed by automatic annotation (unreviewed entries).

Other members. Genes: LPBF_06205 (A0A1B9E3L1)
